Lysine biosynthesis - Ensifer adhaerens OV14
KEGG pathway ead00300
Organism: Ensifer adhaerens OV14 (Prokaryotes > Bacteria > Alphaproteobacteria > Ensifer)
Genes are placed on KEGG's reference pathway by orthology. The organism may not use every step.
Class: Metabolism > Amino acid metabolism

[Lysine biosynthesis, succinyl-DAP pathway, aspartate => lysine (module M00016, complete in this genome)]
(1) L-Aspartate => 4-Phospho-L-aspartate. ATP + L-Aspartate <=> ADP + 4-Phospho-L-aspartate (R00480, EC 2.7.2.4). Catalysed by aspartate kinase: lysC (OV14_0005).
(2) 4-Phospho-L-aspartate => L-Aspartate 4-semialdehyde. L-Aspartate 4-semialdehyde + Orthophosphate + NADP+ <=> 4-Phospho-L-aspartate + NADPH + H+ (R02291, EC 1.2.1.11). Catalysed by aspartate-semialdehyde dehydrogenase: OV14_0847.
(3) L-Aspartate 4-semialdehyde => (2S,4S)-4-Hydroxy-2,3,4,5-tetrahydrodipicolinate. L-Aspartate 4-semialdehyde + Pyruvate <=> (2S,4S)-4-Hydroxy-2,3,4,5-tetrahydrodipicolinate + H2O (R10147, EC 4.3.3.7). Catalysed by 4-hydroxy-tetrahydrodipicolinate synthase: dapA (OV14_b0341), dapA (OV14_a1703), dapA (OV14_a1737), dapA (OV14_0327), OV14_b0574, dapA (OV14_2083).
(4) (2S,4S)-4-Hydroxy-2,3,4,5-tetrahydrodipicolinate => 2,3,4,5-Tetrahydrodipicolinate. 2,3,4,5-Tetrahydrodipicolinate + NAD+ + H2O <=> (2S,4S)-4-Hydroxy-2,3,4,5-tetrahydrodipicolinate + NADH + H+ (R04198, EC 1.17.1.8). Catalysed by 4-hydroxy-tetrahydrodipicolinate reductase: dapB (OV14_1000). Alternatively: 2,3,4,5-Tetrahydrodipicolinate + NADP+ + H2O <=> (2S,4S)-4-Hydroxy-2,3,4,5-tetrahydrodipicolinate + NADPH + H+ (R04199, EC 1.17.1.8). Catalysed by 4-hydroxy-tetrahydrodipicolinate reductase: dapB.
(5) 2,3,4,5-Tetrahydrodipicolinate => N-Succinyl-2-L-amino-6-oxoheptanedioate. Succinyl-CoA + 2,3,4,5-Tetrahydrodipicolinate + H2O <=> CoA + N-Succinyl-2-L-amino-6-oxoheptanedioate (R04365, EC 2.3.1.117). Catalysed by 2,3,4,5-tetrahydropyridine-2,6-dicarboxylate N-succinyltransferase: dapD (OV14_1357).
(6) N-Succinyl-2-L-amino-6-oxoheptanedioate <=> N-Succinyl-LL-2,6-diaminoheptanedioate. N-Succinyl-LL-2,6-diaminoheptanedioate + 2-Oxoglutarate <=> N-Succinyl-2-L-amino-6-oxoheptanedioate + L-Glutamate (R04475, EC 2.6.1.17). Catalysed by acetylornithine/N-succinyldiaminopimelate aminotransferase: argD (OV14_1435).
(7) N-Succinyl-LL-2,6-diaminoheptanedioate => LL-2,6-Diaminoheptanedioate. N-Succinyl-LL-2,6-diaminoheptanedioate + H2O <=> Succinate + LL-2,6-Diaminoheptanedioate (R02734, EC 3.5.1.18). Catalysed by succinyl-diaminopimelate desuccinylase: dapE (OV14_1348).
(8) LL-2,6-Diaminoheptanedioate <=> meso-2,6-Diaminoheptanedioate (R02735, EC 5.1.1.7). Catalysed by diaminopimelate epimerase: dapF (OV14_0738).
(9) meso-2,6-Diaminoheptanedioate => L-Lysine. meso-2,6-Diaminoheptanedioate <=> L-Lysine + CO2 (R00451, EC 4.1.1.20). Catalysed by diaminopimelate decarboxylase: OV14_b1507, OV14_0112.

[Further reactions]
* meso-2,6-Diaminoheptanedioate => UDP-N-acetylmuramoyl-L-alanyl-gamma-D-glutamyl-meso-2,6-diaminopimelate. ATP + UDP-N-acetylmuramoyl-L-alanyl-D-glutamate + meso-2,6-Diaminoheptanedioate <=> ADP + Orthophosphate + UDP-N-acetylmuramoyl-L-alanyl-gamma-D-glutamyl-meso-2,6-diaminopimelate (R02788, EC 6.3.2.13). Catalysed by UDP-N-acetylmuramoyl-L-alanyl-D-glutamate--2,6-diaminopimelate ligase: murE (OV14_3587).
* UDP-N-acetylmuramoyl-L-alanyl-gamma-D-glutamyl-meso-2,6-diaminopimelate => UDP-N-acetylmuramoyl-L-alanyl-D-glutamyl-6-carboxy-L-lysyl-D-alanyl-D-alanine. ATP + UDP-N-acetylmuramoyl-L-alanyl-gamma-D-glutamyl-meso-2,6-diaminopimelate + D-Alanyl-D-alanine <=> ADP + Orthophosphate + UDP-N-acetylmuramoyl-L-alanyl-D-glutamyl-6-carboxy-L-lysyl-D-alanyl-D-alanine (R04617, EC 6.3.2.10). Catalysed by UDP-N-acetylmuramoyl-tripeptide--D-alanyl-D-alanine ligase: murF (OV14_3586).
* L-Homoserine <=> L-Aspartate 4-semialdehyde. L-Homoserine + NAD+ <=> L-Aspartate 4-semialdehyde + NADH + H+ (R01773, EC 1.1.1.3). Catalysed by homoserine dehydrogenase: thrA (OV14_2645).
* L-Homoserine <=> L-Aspartate 4-semialdehyde. L-Homoserine + NADP+ <=> L-Aspartate 4-semialdehyde + NADPH + H+ (R01775, EC 1.1.1.3). Catalysed by homoserine dehydrogenase: thrA.

[Modules complete in this genome]
* Lysine biosynthesis, succinyl-DAP pathway, aspartate => lysine (M00016)
